L-methionine biosynthesis via salvage pathway in Megasphaera vaginalis (ex Srinivasan et al. 2021)

Class: Amino-acid biosynthesis. Proteins placed by automatic annotation (unreviewed entries).

Sub-pathway: L-methionine from S-methyl-5-thio-alpha-D-ribose 1-phosphate
Step 1 of 6: S-methyl-5-thioribose-1-phosphate isomerase (EC 5.3.1.23). Genes: mtnA (HMPREF1250_1012, U7ULR0)
  5-(methylsulfanyl)-alpha-D-ribose 1-phosphate = 5-(methylsulfanyl)-D-ribulose 1-phosphate [RHEA:19989]
